Transport, Outer Membrane in Nitratireductor basaltis RR3 28
Subsystem of EMBL GEMs Nitratireductor basaltis RR3 28, a genome-scale metabolic model of Nitratireductor basaltis RR3 28. It holds 12 reactions and 1 gene.
The model file names no subsystems; reactions are grouped by the subsystem or pathway that their identifiers have in BiGG, VMH, KEGG or MetaCyc, so a group may be only a fragment of its pathway.

- 3-Methylbutanoic acid [extracellular space] <-> 3-Methylbutanoic acid [periplasm]. 3-methylbutanoic acid transport via diffusion (extracellular to periplasm), encoded by WP_075995949.1.
- 4-Hydroxybenzaldehyde [extracellular space] <-> 4-Hydroxybenzaldehyde [periplasm]. 4-hydroxybenzaldehyde transport via diffusion (extracellular to periplasm), encoded by WP_075995949.1.
- Butanol [extracellular space] <-> Butanol [periplasm]. Butanol transport via diffusion (extracellular to periplasm), encoded by WP_075995949.1.
- Benzyl alcohol [periplasm] <-> Benzyl alcohol [extracellular space]. Benzyl alcohol transport via diffusion (extraorganism to periplasm), encoded by WP_075995949.1.
- Catechol [extracellular space] <-> Catechol [periplasm]. Catechol transport via diffusion  extracellular to periplasm, no gene assigned.
- Fe-enterobactin [extracellular space] + H+ [periplasm] -> H+ [cytosol] + Fe-enterobactin [periplasm]. Fe-enterobactin transport via ton system (extracellular), no gene assigned.
- Guanine [extracellular space] <-> Guanine [periplasm]. Guanine transport via diffusion (extracellular to periplasm), encoded by WP_075995949.1.
- Isobutyrate [extracellular space] <-> Isobutyrate [periplasm]. Isobutyrate transport via diffusion (extracellular to periplasm), encoded by WP_075995949.1.
- KDO(2)-lipid IV(A) [periplasm] -> KDO(2)-lipid IV(A) [extracellular space]. KDO(2)-lipid IV A transport via vector (periplasm to extracellular), no gene assigned.
- Oxalate [extracellular space] <-> Oxalate [periplasm]. Oxalate:Formate antiporter (extracellular to periplasm), encoded by WP_075995949.1.
- H+ [periplasm] + Salmochelin-S4-Fe-III [extracellular space] -> H+ [cytosol] + Salmochelin-S4-Fe-III [periplasm]. Salmochelin S4 Fe III transport via ton system extracellular, no gene assigned.
- Toluene [extracellular space] <-> Toluene [periplasm]. Toluene  outer membrane porin transport, encoded by WP_075995949.1.